Organism: Tripterygium wilfordii
Source: MapMan bin assignment (PLAZA 5.0)

Oxidase (2):
TWI36G1744, TWI56G0364

MapMan bin: Nutrient uptake > sulfur assimilation > sulfite detoxification
Identifier: 25.2.2
Parent bin: Nutrient uptake > sulfur assimilation
Child terms with annotated genes: Nutrient uptake > sulfur assimilation > sulfite detoxification > sulfite oxidase (2)
